PpGpp biosynthesis in Clavibacter phaseoli

Class: Purine metabolism. Proteins placed by automatic annotation (unreviewed entries).

Sub-pathway: ppGpp from GTP
Step 1 of 2: GTP diphosphokinase (EC 2.7.6.5). Genes: ITJ42_11665 (A0A8I0VDE4)
  GTP + ATP = guanosine 3'-diphosphate 5'-triphosphate + AMP [RHEA:22088]
